# Nicotinate and nicotinamide metabolism - Marinobacterium sediminicola
KEGG pathway msec00760
Organism: Marinobacterium sediminicola (Prokaryotes > Bacteria > other Gammaproteobacteria > Marinobacterium)
The steps and any description are KEGG's general ones. This genome's genes are matched to them by orthology.
Class: Metabolism > Metabolism of cofactors and vitamins

NAD biosynthesis, aspartate => quinolinate => NAD (module M00115, complete in this genome):
1. L-Aspartate => Iminoaspartate. L-Aspartate + Oxygen <=> Iminoaspartate + Hydrogen peroxide (R00481, EC 1.4.3.16). Catalysed by L-aspartate oxidase: nadB (LN244_03630).
2. Iminoaspartate => Quinolinate. Quinolinate + 2 H2O + Orthophosphate <=> Iminoaspartate + Glycerone phosphate (R04292, EC 2.5.1.72). Catalysed by quinolinate synthase: nadA (LN244_09160).
3. Quinolinate => Nicotinate D-ribonucleotide. Nicotinate D-ribonucleotide + Diphosphate + CO2 <=> Quinolinate + 5-Phospho-alpha-D-ribose 1-diphosphate (R03348, EC 2.4.2.19). Catalysed by nicotinate-nucleotide pyrophosphorylase (carboxylating): nadC (LN244_05295).
4. Nicotinate D-ribonucleotide <=> Deamino-NAD+. ATP + Nicotinate D-ribonucleotide <=> Diphosphate + Deamino-NAD+ (R03005, EC 2.7.7.18). Catalysed by nicotinate-nucleotide adenylyltransferase: nadD (LN244_02050).
5. Deamino-NAD+ => NAD+. ATP + Deamino-NAD+ + L-Glutamine + H2O <=> AMP + Diphosphate + NAD+ + L-Glutamate (R00257, EC 6.3.5.1). Catalysed by NAD+ synthase (glutamine-hydrolysing): LN244_15020.

Further reactions:
Succinate semialdehyde => Succinate. Succinate semialdehyde + NAD+ + H2O <=> Succinate + NADH + H+ (R00713, EC 1.2.1.16). Catalysed by succinate-semialdehyde dehydrogenase / glutarate-semialdehyde dehydrogenase: LN244_04585, LN244_07225, LN244_09915, LN244_12385.
Succinate semialdehyde => Succinate. Succinate semialdehyde + NADP+ + H2O <=> Succinate + NADPH + H+ (R00714, EC 1.2.1.16, 1.2.1.79). Catalysed by succinate-semialdehyde dehydrogenase / glutarate-semialdehyde dehydrogenase: LN244_04585, LN244_07225, LN244_09915, LN244_12385.
Nicotinate D-ribonucleotide => Nicotinate D-ribonucleoside. Nicotinate D-ribonucleotide + H2O <=> Nicotinate D-ribonucleoside + Orthophosphate (R03346, EC 3.1.3.5). Catalysed by 5'/3'-nucleotidase: surE (LN244_02460).
Deamino-NAD+ => Nicotinate D-ribonucleotide. Deamino-NAD+ + H2O <=> AMP + Nicotinate D-ribonucleotide (R03004, EC 3.6.1.22, 3.6.1.9). Catalysed by NAD+ diphosphatase: nudC (LN244_09035); nucleoside triphosphate diphosphatase: mazG (LN244_03705).
NAD+ => Nicotinamide D-ribonucleotide. NAD+ + H2O <=> AMP + Nicotinamide D-ribonucleotide (R00103, EC 3.6.1.22, 3.6.1.9). Catalysed by NAD+ diphosphatase: nudC; nucleoside triphosphate diphosphatase: mazG.
Nicotinamide D-ribonucleotide <=> NAD+. ATP + Nicotinamide D-ribonucleotide <=> Diphosphate + NAD+ (R00137, EC 2.7.7.18). Catalysed by nicotinate-nucleotide adenylyltransferase: nadD.
NAD+ => NADP+. ATP + NAD+ <=> ADP + NADP+ (R00104, EC 2.7.1.23). Catalysed by NAD+ kinase: LN244_09560.
NAD+ <=> NADP+. NADPH + NAD+ <=> NADP+ + NADH (R00112, EC 1.6.1.1). Catalysed by NAD(P) transhydrogenase: sthA (LN244_08945).
NAD+ => Nicotinamide. NAD+ + Histone N6-acetyl-L-lysine + H2O <=> Nicotinamide + Histone-L-lysine + O-Acetyl-ADP-ribose + H+ (R10633, EC 2.3.1.286). Catalysed by NAD-dependent protein deacetylase/lipoamidase: LN244_00955.
NAD+ => Nicotinamide. NAD+ + Protein N6-acetyl-L-lysine + H2O <=> Nicotinamide + Protein lysine + O-Acetyl-ADP-ribose + H+ (R10634, EC 2.3.1.286). Catalysed by NAD-dependent protein deacetylase/lipoamidase: LN244_00955.
Nicotinamide D-ribonucleotide => Nicotinate D-ribonucleotide. Nicotinamide D-ribonucleotide + H2O <=> Nicotinate D-ribonucleotide + Ammonia (R02322, EC 3.5.1.42). Catalysed by nicotinamide-nucleotide amidase: LN244_02495.
Nicotinamide D-ribonucleotide => Nicotinamide-beta-riboside. Nicotinamide D-ribonucleotide + H2O <=> Nicotinamide-beta-riboside + Orthophosphate (R02323, EC 3.1.3.5). Catalysed by 5'/3'-nucleotidase: surE.

Modules complete in this genome:
NAD biosynthesis, aspartate => quinolinate => NAD (M00115)
